# Streptomycin biosynthesis - Actinomyces marmotae
KEGG pathway amam00521
Organism: Actinomyces marmotae (Prokaryotes > Bacteria > Actinomycetota > Actinomyces)
Genes are placed on KEGG's reference pathway by orthology. The organism may not use every step.
Class: Metabolism > Biosynthesis of other secondary metabolites

Streptomycin is an aminocyclitol-aminoglycoside antibiotic produced by Streptomyces griseus. Streptomycin consists of aminocyclitol (streptidine), 6-deoxyhexose (streptose), and N-methyl-L-glucosamine moieties, which are formed by independent biosynthetic pathways. All of the moieties are derived from D-glucose. The streptidine moiety is synthesized via myo-inositol, which is then oxidized at C-1 and transaminated to give scyllo-inosamine. After phosphorylation, the compound is transamidinated by arginine. The same procedure is repeated at the C-3 position. The streptose moiety is made from D-glucose via a dTDP-glucose pathway. The exact biosynthetic route for the N-methyl-L-glucosamine moiety is unknown, though the biosynthetic gene cluster have been proposed.

dTDP-L-Rha biosynthesis, Glc-1P => dTDP-L-Rha (module M00793, complete in this genome)
1) D-Glucose 1-phosphate => dTDP-glucose. dTTP + D-Glucose 1-phosphate <=> Diphosphate + dTDP-glucose (R02328, EC 2.7.7.24). Catalysed by glucose-1-phosphate thymidylyltransferase: rfbA (HPC72_02000).
2) dTDP-glucose => dTDP-4-oxo-6-deoxy-D-glucose. dTDP-glucose <=> dTDP-4-oxo-6-deoxy-D-glucose + H2O (R06513, EC 4.2.1.46). Catalysed by dTDP-glucose 4,6-dehydratase: rfbB (HPC72_01905).
3) dTDP-4-oxo-6-deoxy-D-glucose <=> dTDP-4-dehydro-beta-L-rhamnose (R06514, EC 5.1.3.13). Catalysed by dTDP-4-dehydrorhamnose 3,5-epimerase/reductase: HPC72_01945.
4) dTDP-4-dehydro-beta-L-rhamnose => dTDP-L-rhamnose. dTDP-L-rhamnose + NADP+ <=> dTDP-4-dehydro-beta-L-rhamnose + NADPH + H+ (R02777, EC 1.1.1.133). Catalysed by dTDP-4-dehydrorhamnose 3,5-epimerase/reductase: HPC72_01945.

Further reactions
  D-Glucose 1-phosphate <=> D-Glucose 6-phosphate (R08639, EC 5.4.2.2). Catalysed by phosphoglucomutase: HPC72_00190.
  1D-myo-Inositol 3-phosphate => myo-Inositol. 1D-myo-Inositol 3-phosphate + H2O <=> myo-Inositol + Orthophosphate (R01187, EC 3.1.3.25). Catalysed by myo-inositol-1(or 4)-monophosphatase: HPC72_06080.
  myo-Inositol => 2,4,6/3,5-Pentahydroxycyclohexanone. myo-Inositol + NAD+ <=> 2,4,6/3,5-Pentahydroxycyclohexanone + NADH + H+ (R01183, EC 1.1.1.18). Catalysed by myo-inositol 2-dehydrogenase / D-chiro-inositol 1-dehydrogenase: iolG (HPC72_02715), HPC72_02765, HPC72_03620.
  D-Glucose => D-Glucose 6-phosphate. ATP + D-Glucose <=> ADP + D-Glucose 6-phosphate (R00299, EC 2.7.1.2). Catalysed by glucokinase: HPC72_06985, HPC72_09770.

Compounds on the reference map, across all species
D-Glucose; D-Glucose 6-phosphate; D-Glucose 1-phosphate; myo-Inositol; Streptomycin; dTDP-4-dehydro-beta-L-rhamnose; 2,4,6/3,5-Pentahydroxycyclohexanone; dTDP-glucose; Streptidine 6-phosphate; Streptomycin 6-phosphate; 1-Amino-1-deoxy-scyllo-inositol; Dihydrostreptomycin 6-phosphate; 1-Amino-1-deoxy-scyllo-inositol 4-phosphate; 1-Guanidino-1-deoxy-scyllo-inositol 4-phosphate; 1D-1-Guanidino-3-amino-1,3-dideoxy-scyllo-inositol; dTDP-L-rhamnose; dTDP-L-dihydrostreptose; 1D-myo-Inositol 3-phosphate; 1-Guanidino-1-deoxy-scyllo-inositol; 1D-1-Guanidino-1-deoxy-3-dehydro-scyllo-inositol; O-(1->4)-alpha-L-Dihydrostreptosyl-streptidine 6-phosphate; NDP-N-methyl-L-glucosamine; N1-Amidinostreptamine 6-phosphate; dTDP-4-oxo-6-deoxy-D-glucose

Modules complete in this genome
  dTDP-L-Rha biosynthesis, Glc-1P => dTDP-L-Rha (M00793)

Related pathways
  Polyketide sugar unit biosynthesis
